# Tryptophan metabolism - Corynebacterium terpenotabidum
KEGG pathway cter00380
Organism: Corynebacterium terpenotabidum (Prokaryotes > Bacteria > Actinomycetota > Corynebacterium)
Projected from a reference pathway through KEGG orthologs, so not all of it need apply to this organism.
Class: Metabolism > Amino acid metabolism

Reactions:
- 3-Hydroxyanthranilate => Cinnavalininate. 2 3-Hydroxyanthranilate + 4 Oxygen <=> Cinnavalininate + 2 Superoxide + 2 Hydrogen peroxide + 2 H+ (R02670, EC 1.11.1.21). Catalysed by catalase-peroxidase: A606_08680.
- (Indol-3-yl)acetamide => Indole-3-acetate. (Indol-3-yl)acetamide + H2O <=> Indole-3-acetate + Ammonia (R03096, EC 3.5.1.4). Catalysed by amidase: A606_05365, A606_00890.
- 2-Oxoadipate => Glutaryl-CoA. 2-Oxoadipate + CoA + NAD+ <=> Glutaryl-CoA + CO2 + NADH + H+ (R01933, EC 1.2.1.-). Catalysed by dihydrolipoyl dehydrogenase: A606_10270.
- Glutaryl-CoA => Crotonoyl-CoA. Glutaryl-CoA + Electron-transferring flavoprotein <=> Crotonoyl-CoA + Reduced electron-transferring flavoprotein + CO2 (R02488, EC 1.3.8.6). Catalysed by glutaryl-CoA dehydrogenase: A606_03680, A606_01845, A606_01860.
- Crotonoyl-CoA => (S)-3-Hydroxybutanoyl-CoA. (S)-3-Hydroxybutanoyl-CoA <=> Crotonoyl-CoA + H2O (R03026, EC 4.2.1.17). Catalysed by enoyl-CoA hydratase: A606_02695; 3-hydroxyacyl-CoA dehydrogenase / enoyl-CoA hydratase / 3-hydroxybutyryl-CoA epimerase: A606_01190.
- (S)-3-Hydroxybutanoyl-CoA => Acetoacetyl-CoA. (S)-3-Hydroxybutanoyl-CoA + NAD+ <=> Acetoacetyl-CoA + NADH + H+ (R01975, EC 1.1.1.35). Catalysed by 3-hydroxyacyl-CoA dehydrogenase / enoyl-CoA hydratase / 3-hydroxybutyryl-CoA epimerase: A606_01190.
- Acetoacetyl-CoA => Acetyl-CoA. 2 Acetyl-CoA <=> CoA + Acetoacetyl-CoA (R00238, EC 2.3.1.16, 2.3.1.9). Catalysed by acetyl-CoA C-acetyltransferase: A606_00490, A606_01195, A606_05010.
